L-cysteine biosynthesis in Bradyrhizobium nanningense

Class: Amino-acid biosynthesis. Proteins placed by automatic annotation (unreviewed entries).

Sub-pathway: L-cysteine from L-serine
Step 1 of 2: serine O-acetyltransferase (EC 2.3.1.30). Genes: XH99_32725 (A0A4Q0RUW0), XH99_26980 (A0A4Q0S0R5)
  L-serine + acetyl-CoA = O-acetyl-L-serine + CoA [RHEA:24560]
Step 2 of 2: cysteine synthase (EC 2.5.1.47). Genes: XH99_22065 (A0A4Q0S2F0), XH99_19020 (A0A4V1L1Z6)
  O-acetyl-L-serine + hydrogen sulfide = L-cysteine + acetate [RHEA:14829]
